Phenylacetate degradation in Oceanimonas doudoroffii

Class: Aromatic compound metabolism. Proteins placed by automatic annotation (unreviewed entries).

Member: phenylacetate--CoA ligase (EC 6.2.1.30). Genes: paaF (B6S08_05530, A0A233RHV8)
  2-phenylacetate + ATP + CoA = phenylacetyl-CoA + AMP + diphosphate [RHEA:20956]
